Purine nucleoside salvage in Clytia hemisphaerica

Class: Purine metabolism. Proteins placed by automatic annotation (unreviewed entries).

Member: purine-nucleoside phosphorylase (EC 2.4.2.1). Genes: CLYHEMG013507 (A0A7M5WUX0)
  inosine + phosphate = alpha-D-ribose 1-phosphate + hypoxanthine [RHEA:27646]
  guanosine + phosphate = alpha-D-ribose 1-phosphate + guanine [RHEA:13233]
  2'-deoxyguanosine + phosphate = 2-deoxy-alpha-D-ribose 1-phosphate + guanine [RHEA:27738]
  2'-deoxyinosine + phosphate = 2-deoxy-alpha-D-ribose 1-phosphate + hypoxanthine [RHEA:27750]
